Organism: Melipona quadrifasciata. Proteins placed by automatic annotation (unreviewed entries).

Sub-pathway: D-ribose 5-phosphate from D-ribulose 5-phosphate (non-oxidative stage)
Step 1 of 1: ribose-5-phosphate isomerase (EC 5.3.1.6). Genes: WN51_08400 (A0A0M9AC32)
  aldehydo-D-ribose 5-phosphate = D-ribulose 5-phosphate [RHEA:14657]

Sub-pathway: D-glyceraldehyde 3-phosphate and beta-D-fructose 6-phosphate from D-ribose 5-phosphate and D-xylulose 5-phosphate (non-oxidative stage)
Step 2 of 3: transaldolase (EC 2.2.1.2). Genes: WN51_08168 (A0A0N0BBQ9)
  D-sedoheptulose 7-phosphate + D-glyceraldehyde 3-phosphate = D-erythrose 4-phosphate + beta-D-fructose 6-phosphate [RHEA:17053]

Sub-pathway: D-ribulose 5-phosphate from D-glucose 6-phosphate (oxidative stage)
Step 1 of 3: glucose-6-phosphate dehydrogenase (NADP(+)) (EC 1.1.1.49); glucose-6-phosphate dehydrogenase [NAD(P)(+)] (EC 1.1.1.363). Genes: WN51_13885 (A0A0M8ZZ11)
  D-glucose 6-phosphate + NADP(+) = 6-phospho-D-glucono-1,5-lactone + NADPH + H(+) [RHEA:15841]
Step 2 of 3: 6-phosphogluconolactonase (EC 3.1.1.31). Genes: WN51_10701 (A0A0N0BL12)
  6-phospho-D-glucono-1,5-lactone + H2O = 6-phospho-D-gluconate + H(+) [RHEA:12556]
Step 3 of 3: phosphogluconate dehydrogenase (NADP(+)-dependent, decarboxylating) (EC 1.1.1.44). Genes: WN51_01353 (A0A0M8ZX98)
  6-phospho-D-gluconate + NADP(+) = D-ribulose 5-phosphate + CO2 + NADPH [RHEA:10116]

Pathway: pentose phosphate pathway (carbohydrate degradation) in Melipona quadrifasciata.
